Pyrimidine degradation in Methanosalsum zhilinae DSM 4017

Genome GCF_000217995.1 (Euryarchaeota); 2 of 7 orthologous groups present.

- SsuD, Pyrimidine monooxygenase RutA (COG2141; EC 1.14.99.46): MZHIL_RS00880 (WP_013897487.1, 328 aa)
- NfnB, Malonic semialdehyde reductase (COG0778; EC 1.1.1.298): MZHIL_RS02680 (WP_013897832.1, 175 aa), MZHIL_RS07300 (WP_013898730.1, 193 aa), MZHIL_RS07340 (WP_245527535.1, 244 aa)
Not found in this genome: PncA (COG1335), RidA (COG0251), YdfG (COG4221), RutF (COG1853), UraA (COG2233)
